One carbon pool by folate - Francisella tularensis subsp. novicida U112
KEGG pathway ftn00670
Organism: Francisella tularensis subsp. novicida U112 (Prokaryotes > Bacteria > other Gammaproteobacteria > Francisella)
Genes are placed on KEGG's reference pathway by orthology. The organism may not use every step.
Class: Metabolism > Metabolism of cofactors and vitamins

[C1-unit interconversion, prokaryotes (module M00140, partly present)]
1. Tetrahydrofolate <=> 5,10-Methylenetetrahydrofolate. 5,10-Methylenetetrahydrofolate + Glycine + H2O <=> Tetrahydrofolate + L-Serine (R00945, EC 2.1.2.1). Catalysed by glycine hydroxymethyltransferase: glyA (FTN_1259).
2. 5,10-Methylenetetrahydrofolate <=> 5,10-Methenyltetrahydrofolate. 5,10-Methylenetetrahydrofolate + NADP+ <=> 5,10-Methenyltetrahydrofolate + NADPH (R01220, EC 1.5.1.5). Catalysed by methylenetetrahydrofolate dehydrogenase (NADP+) / methenyltetrahydrofolate cyclohydrolase: folD (FTN_0417).
3. 5,10-Methenyltetrahydrofolate <=> 10-Formyltetrahydrofolate. 5,10-Methenyltetrahydrofolate + H2O <=> 10-Formyltetrahydrofolate + H+ (R01655, EC 3.5.4.9). Catalysed by methylenetetrahydrofolate dehydrogenase (NADP+) / methenyltetrahydrofolate cyclohydrolase: folD.
4. 10-Formyltetrahydrofolate <=> Tetrahydrofolate. Reaction R00943. No gene is listed for this step.

[Further reactions]
- L-Methionine => S-Adenosyl-L-methionine. Orthophosphate + Diphosphate + S-Adenosyl-L-methionine <=> ATP + L-Methionine + H2O (R00177, EC 2.5.1.6). Catalysed by S-adenosylmethionine synthetase: metK (FTN_1563).
- Tetrahydrofolate <=> 5,10-Methylenetetrahydrofolate. [Protein]-S8-aminomethyldihydrolipoyllysine + Tetrahydrofolate <=> Dihydrolipoylprotein + 5,10-Methylenetetrahydrofolate + Ammonia (R04125, EC 2.1.2.10). Catalysed by glycine cleavage system T protein (aminomethyltransferase): gcvT (FTN_0505).
- 5,10-Methylenetetrahydrofolate <=> Dihydrofolate. dUMP + 5,10-Methylenetetrahydrofolate <=> Dihydrofolate + dTMP (R02101, EC 2.1.1.45). Catalysed by thymidylate synthase: thyA (FTN_1248).
- Dihydrofolate <=> Tetrahydrofolate. Tetrahydrofolate + NAD+ <=> Dihydrofolate + NADH + H+ (R00936, EC 1.5.1.3). Catalysed by dihydrofolate reductase: folA (FTN_0226).
- Dihydrofolate <=> Tetrahydrofolate. Tetrahydrofolate + NADP+ <=> Dihydrofolate + NADPH + H+ (R00939, EC 1.5.1.3). Catalysed by dihydrofolate reductase: folA.
- 5,10-Methenyltetrahydrofolate => Folinic acid. Folinic acid <=> 5,10-Methenyltetrahydrofolate + H2O (R02300, EC 2.1.2.10). Catalysed by glycine cleavage system T protein (aminomethyltransferase): gcvT.
- Folinic acid => 5,10-Methenyltetrahydrofolate. ATP + Folinic acid + H+ <=> ADP + Orthophosphate + 5,10-Methenyltetrahydrofolate (R02301, EC 6.3.3.2). Catalysed by 5-formyltetrahydrofolate cyclo-ligase: FTN_1239.
- 5,10-Methenyltetrahydrofolate => Tetrahydrofolate. 5'-Phosphoribosylglycinamide + 5,10-Methenyltetrahydrofolate + H2O <=> 5'-Phosphoribosyl-N-formylglycinamide + Tetrahydrofolate (R04326, EC 2.1.2.2). Catalysed by phosphoribosylglycinamide formyltransferase 1: purN (FTN_0421).
- 10-Formyltetrahydrofolate => Tetrahydrofolate. 10-Formyltetrahydrofolate + H2O <=> Formate + Tetrahydrofolate (R00944, EC 3.5.1.10). Catalysed by formyltetrahydrofolate deformylase: purU (FTN_0629).
- 10-Formyltetrahydrofolate <=> Tetrahydrofolate. 10-Formyltetrahydrofolate + 5'-Phosphoribosylglycinamide <=> Tetrahydrofolate + 5'-Phosphoribosyl-N-formylglycinamide (R04325, EC 2.1.2.2). Catalysed by phosphoribosylglycinamide formyltransferase 1: purN.
- 10-Formyltetrahydrofolate <=> Tetrahydrofolate. 10-Formyltetrahydrofolate + 1-(5'-Phosphoribosyl)-5-amino-4-imidazolecarboxamide <=> Tetrahydrofolate + 1-(5'-Phosphoribosyl)-5-formamido-4-imidazolecarboxamide (R04560, EC 2.1.2.3). Catalysed by phosphoribosylaminoimidazolecarboxamide formyltransferase / IMP cyclohydrolase: purH (FTN_0177).
- Folate => Tetrahydrofolate. Tetrahydrofolate + 2 NAD+ <=> Folate + 2 NADH + 2 H+ (R00937, EC 1.5.1.3). Catalysed by dihydrofolate reductase: folA.
- Folate => Tetrahydrofolate. Tetrahydrofolate + 2 NADP+ <=> Folate + 2 NADPH + 2 H+ (R00940, EC 1.5.1.3). Catalysed by dihydrofolate reductase: folA.
- Folate <=> Dihydrofolate. Dihydrofolate + NAD+ <=> Folate + NADH + H+ (R02235, EC 1.5.1.3). Catalysed by dihydrofolate reductase: folA.
- Folate <=> Dihydrofolate. Dihydrofolate + NADP+ <=> Folate + NADPH + H+ (R02236, EC 1.5.1.3). Catalysed by dihydrofolate reductase: folA.

[Other genes on the map]
- gcvP1 (FTN_0507): glycine cleavage system P protein, subunit 1 [K00282; EC 1.4.4.2]
- gcvP2 (FTN_0508): glycine cleavage system P protein, subunit 2 [K00283; EC 1.4.4.2]
- lpdA (FTN_1492): pyruvate dehydrogenase complex, E3 component, dihydrolipoamide dehydrogenase [K00382; EC 1.8.1.4]
- gcvH (FTN_0506): glycine cleavage system H protein (lipoate-binding) [K02437]
- gcvH1 (FTN_1194): glycine cleavage system protein H [K02437]

[Modules complete in this genome]
- Glycine cleavage system (M00621)
